Vitamin B2 metabolism in Lachnospiraceae nov ERR1203964
Subsystem of AGORA2 Lachnospiraceae nov ERR1203964, a genome-scale metabolic model of Lachnospiraceae nov ERR1203964, version 2.01. It holds 3 reactions and 5 genes.
Reactions are grouped by the subsystem they have in other AGORA2 strains.

- ATP + GTP -> AMP + Guanosine 3-diphosphate 5-triphosphate + H+ in the cytoplasm. GTP diphosphokinase (EC 2.7.6.5), encoded by ERR1203964.contigs.RAST.CDS.3543 or ERR1203964.contigs.RAST.CDS.2040 or ERR1203964.contigs.RAST.CDS.2263 or ERR1203964.contigs.RAST.CDS.2932.
- ATP + Riboflavin -> ADP + FMN + H+ in the cytoplasm. Riboflavin Kinase (EC 2.7.1.26), encoded by ERR1203964.contigs.RAST.CDS.3240 and ERR1203964.contigs.RAST.CDS.3240.
- ATP + FMN + H+ -> FAD + Diphosphate in the cytoplasm. FMN Adenylyltransferase (EC 2.7.7.2), encoded by ERR1203964.contigs.RAST.CDS.3240 and ERR1203964.contigs.RAST.CDS.3240.